Pathway: Streptomycin biosynthesis - Erythrobacter neustonensis
KEGG pathway pns00521
Organism: Erythrobacter neustonensis (Prokaryotes > Bacteria > Alphaproteobacteria > Erythrobacter)
Derived from the reference map by orthology, which does not show that the pathway is active here.
Class: Metabolism > Biosynthesis of other secondary metabolites

dTDP-L-Rha biosynthesis, Glc-1P => dTDP-L-Rha (module M00793, complete in this genome)
(1) D-Glucose 1-phosphate => dTDP-glucose. dTTP + D-Glucose 1-phosphate <=> Diphosphate + dTDP-glucose (R02328, EC 2.7.7.24). Catalysed by glucose-1-phosphate thymidylyltransferase: A9D12_02865.
(2) dTDP-glucose => dTDP-4-oxo-6-deoxy-D-glucose. dTDP-glucose <=> dTDP-4-oxo-6-deoxy-D-glucose + H2O (R06513, EC 4.2.1.46). Catalysed by dTDP-glucose 4,6-dehydratase: A9D12_02850.
(3) dTDP-4-oxo-6-deoxy-D-glucose <=> dTDP-4-dehydro-beta-L-rhamnose (R06514, EC 5.1.3.13). Catalysed by dTDP-4-dehydrorhamnose 3,5-epimerase: A9D12_02860.
(4) dTDP-4-dehydro-beta-L-rhamnose => dTDP-L-rhamnose. dTDP-L-rhamnose + NADP+ <=> dTDP-4-dehydro-beta-L-rhamnose + NADPH + H+ (R02777, EC 1.1.1.133). Catalysed by dTDP-4-dehydrorhamnose reductase: A9D12_02855.

Further reactions
D-Glucose 1-phosphate <=> D-Glucose 6-phosphate (R08639, EC 5.4.2.2). Catalysed by phosphoglucomutase: A9D12_07160.
1D-myo-Inositol 3-phosphate => myo-Inositol. 1D-myo-Inositol 3-phosphate + H2O <=> myo-Inositol + Orthophosphate (R01187, EC 3.1.3.25). Catalysed by myo-inositol-1(or 4)-monophosphatase: A9D12_04155, A9D12_11475.
D-Glucose => D-Glucose 6-phosphate. ATP + D-Glucose <=> ADP + D-Glucose 6-phosphate (R00299, EC 2.7.1.2). Catalysed by glucokinase: A9D12_08415.

Modules complete in this genome
dTDP-L-Rha biosynthesis, Glc-1P => dTDP-L-Rha (M00793)
